Phospholipid metabolism in Denitratisoma oestradiolicum

Class: Lipid metabolism. Proteins placed by automatic annotation (unreviewed entries).

Member: acyl phosphate:glycerol-3-phosphate acyltransferase (EC 2.3.1.275). Genes: plsY (DENOEST_3484, A0A6S6XZV5)
  an acyl phosphate + sn-glycerol 3-phosphate = a 1-acyl-sn-glycero-3-phosphate + phosphate [RHEA:34075]
Member: phosphate acyltransferase (EC 2.3.1.274). Genes: plsX (DENOEST_2216, A0A6S6XYY1)
  a fatty acyl-[ACP] + phosphate = an acyl phosphate + holo-[ACP] [RHEA:42292]
